Multi-process regulation > calcium-dependent signalling > CBL-CIPK calcium sensor and kinase complex
Triticum aestivum, MapMan bin assignment (PLAZA 5.0)

Identifier: 27.7.6
Parent bin: Multi-process regulation > calcium-dependent signalling
Child terms with annotated genes: Multi-process regulation > calcium-dependent signalling > CBL-CIPK calcium sensor and kinase complex > calcium sensor (CBL) (33); Multi-process regulation > calcium-dependent signalling > CBL-CIPK calcium sensor and kinase complex > CBL-dependent protein kinase (CIPK) (91)

Multi-process regulation > calcium-dependent signalling > CBL-CIPK calcium sensor and kinase complex > calcium sensor (CBL) (33):
- TraesCS4D03G0387400
- LOC123182049 (calcineurin B-like protein 7)
- LOC123061346 (calcineurin B-like protein 9)
- LOC123142072 (calcineurin B-like protein 4)
- LOC123102331 (calcineurin B-like protein 2)
- TraesCS3B03G0622600
- LOC123111120 (calcineurin B-like protein 6)
- LOC123133489 (calcineurin B-like protein 7)
- TraesCS4B03G0970400
- LOC123147191 (calcineurin B-like protein 7)
- LOC123064355 (calcineurin B-like protein 4)
- LOC123086920 (calcineurin B-like protein 3)
- LOC123173347 (calcineurin B-like protein 7)
- LOC123096510 (calcineurin B-like protein 7)
- LOC123110536 (calcineurin B-like protein 2)
- LOC123060008 (calcineurin B-like protein 9)
- LOC123142055 (calcineurin B-like protein 4)
- LOC123182777 (calcineurin B-like protein 4)
- LOC123176023 (calcineurin B-like protein 1)
- LOC123052131 (calcineurin B-like protein 1)
- LOC123119518 (calcineurin B-like protein 2)
- LOC123128205 (calcineurin B-like protein 1)
- LOC123182778 (calcineurin B-like protein 4)
- LOC123068480 (calcineurin B-like protein 9)
- LOC123078448 (calcineurin B-like protein 9)
- LOC123091057 (calcineurin B-like protein 3)
- LOC123096955 (calcineurin B-like protein 4)
- LOC123102967 (calcineurin B-like protein 6)
- LOC123096068 (calcineurin B-like protein 3)
- LOC123120111 (calcineurin B-like protein 6)
- TraesCS1D03G0816500
- LOC123096947 (calcineurin B-like protein 7)
- LOC123106142 (calcineurin B-like protein 1)

Multi-process regulation > calcium-dependent signalling > CBL-CIPK calcium sensor and kinase complex > CBL-dependent protein kinase (CIPK) (91):
CIPK23, LOC100682481, LOC101290629, LOC101290672, LOC101290673, LOC123042595, LOC123043622, LOC123043693, LOC123043694, LOC123044057, LOC123051501, LOC123051562, LOC123051934, LOC123052860, LOC123058112, LOC123058587, LOC123059100, LOC123060062, LOC123060620, LOC123061270, LOC123062115, LOC123062454, LOC123062858, LOC123065102, LOC123065689,
LOC123066290, LOC123069261, LOC123069814, LOC123071241, LOC123074773, LOC123075337, LOC123077673, LOC123077778, LOC123078330, LOC123079596, LOC123082115, LOC123085716, LOC123085808, LOC123086387, LOC123086467, LOC123087736, LOC123091657, LOC123092290, LOC123093554, LOC123094630, LOC123095698, LOC123096485, LOC123096565, LOC123097531, LOC123098825,
LOC123099711, LOC123102302, LOC123103170, LOC123103875, LOC123103876, LOC123105764, LOC123110446, LOC123110850, LOC123111367, LOC123112101, LOC123112102, LOC123119481, LOC123120368, LOC123121630, LOC123121631, LOC123130472, LOC123132369, LOC123135353, LOC123136423, LOC123136581, LOC123136971, LOC123140015, LOC123143932, LOC123144097, LOC123148199,
LOC123158816, LOC123158991, LOC123165470, LOC123180345, LOC123180346, LOC123182366, LOC123187420, LOC123187487, LOC123187812, LOC123190439, LOC123190446, LOC542771, TraesCS5A03G0905000, TraesCS5B03G0955900, TraesCS5D03G0867000, TraesCS7A03G0860500
